Peptidoglycan biosynthesis in Prauserella isguenensis

Class: Cell wall biogenesis. Proteins placed by automatic annotation (unreviewed entries).

Member: D-alanine--D-alanine ligase (EC 6.3.2.4). Genes: ddl (FHS23_000649, A0A839RX73), ddl (FHS23_003355, A0A839S2J5)
  2 D-alanine + ATP = D-alanyl-D-alanine + ADP + phosphate + H(+) [RHEA:11224]
Member: UDP-N-acetylmuramate dehydrogenase (EC 1.3.1.98). Genes: murB (FHS23_000317, A0A839RW42)
  UDP-N-acetyl-alpha-D-muramate + NADP(+) = UDP-N-acetyl-3-O-(1-carboxyvinyl)-alpha-D-glucosamine + NADPH + H(+) [RHEA:12248]
Member: glutamate racemase (EC 5.1.1.3). Genes: murI (FHS23_003094, A0A839S2X8)
  L-glutamate = D-glutamate [RHEA:12813]
Member: UDP-N-acetylmuramoyl-L-alanine--D-glutamate ligase (EC 6.3.2.9). Genes: murD (FHS23_003714, A0A839S6Q6)
  UDP-N-acetyl-alpha-D-muramoyl-L-alanine + D-glutamate + ATP = UDP-N-acetyl-alpha-D-muramoyl-L-alanyl-D-glutamate + ADP + phosphate + H(+) [RHEA:16429]
Member: UDP-N-acetylglucosamine 1-carboxyvinyltransferase (EC 2.5.1.7). Genes: murA (FHS23_003512, A0A839S3Z0)
  phosphoenolpyruvate + UDP-N-acetyl-alpha-D-glucosamine = UDP-N-acetyl-3-O-(1-carboxyvinyl)-alpha-D-glucosamine + phosphate [RHEA:18681]
Member: UDP-N-acetylmuramate--L-alanine ligase (EC 6.3.2.8). Genes: murC (FHS23_003717, A0A839S5X8)
  UDP-N-acetyl-alpha-D-muramate + L-alanine + ATP = UDP-N-acetyl-alpha-D-muramoyl-L-alanine + ADP + phosphate + H(+) [RHEA:23372]
Member: UDP-N-acetylmuramoyl-L-alanyl-D-glutamate--2,6-diaminopimelate ligase (EC 6.3.2.13). Genes: murE (FHS23_003711, A0A839S7P7)
  UDP-N-acetyl-alpha-D-muramoyl-L-alanyl-D-glutamate + meso-2,6-diaminopimelate + ATP = UDP-N-acetyl-alpha-D-muramoyl-L-alanyl-gamma-D-glutamyl-meso-2,6-diaminopimelate + ADP + phosphate + H(+) [RHEA:23676]
Member: UDP-N-acetylmuramoyl-tripeptide--D-alanyl-D-alanine ligase (EC 6.3.2.10). Genes: murF (FHS23_003712, A0A839S4L0)
  D-alanyl-D-alanine + UDP-N-acetyl-alpha-D-muramoyl-L-alanyl-gamma-D-glutamyl-meso-2,6-diaminopimelate + ATP = UDP-N-acetyl-alpha-D-muramoyl-L-alanyl-gamma-D-glutamyl-meso-2,6-diaminopimeloyl-D-alanyl-D-alanine + ADP + phosphate + H(+) [RHEA:28374]
Member: phospho-N-acetylmuramoyl-pentapeptide-transferase (EC 2.7.8.13). Genes: mraY (FHS23_003713, A0A839S7I2)
  UDP-N-acetyl-alpha-D-muramoyl-L-alanyl-gamma-D-glutamyl-meso-2,6-diaminopimeloyl-D-alanyl-D-alanine + di-trans,octa-cis-undecaprenyl phosphate = di-trans,octa-cis-undecaprenyl diphospho-N-acetyl-alpha-D-muramoyl-L-alanyl-D-glutamyl-meso-2,6-diaminopimeloyl-D-alanyl-D-alanine + UMP [RHEA:28386]
Member: undecaprenyldiphospho-muramoylpentapeptide beta-N-acetylglucosaminyltransferase (EC 2.4.1.227). Genes: murG (FHS23_003716, A0A839S5M8)
  di-trans,octa-cis-undecaprenyl diphospho-N-acetyl-alpha-D-muramoyl-L-alanyl-D-glutamyl-meso-2,6-diaminopimeloyl-D-alanyl-D-alanine + UDP-N-acetyl-alpha-D-glucosamine = di-trans,octa-cis-undecaprenyl diphospho-[N-acetyl-alpha-D-glucosaminyl-(1->4)]-N-acetyl-alpha-D-muramoyl-L-alanyl-D-glutamyl-meso-2,6-diaminopimeloyl-D-alanyl-D-alanine + UDP + H(+) [RHEA:31227]
Other members. Genes: FHS23_001016 (A0A839RWA1), FHS23_000315 (A0A839RWV4), FHS23_001140 (A0A839RY54), FHS23_001014 (A0A839RZL5), FHS23_002793 (A0A839S384)
